Dimethylallyl diphosphate biosynthesis in Devosia geojensis

Class: Isoprenoid biosynthesis. Proteins placed by automatic annotation (unreviewed entries).

Sub-pathway: dimethylallyl diphosphate from (2E)-4-hydroxy-3-methylbutenyl diphosphate
Step 1 of 1: 4-hydroxy-3-methylbut-2-enyl diphosphate reductase (EC 1.17.7.4). Genes: ispH (VE25_16535, A0A0F5FPI5)
  isopentenyl diphosphate + 2 oxidized [2Fe-2S]-[ferredoxin] + H2O = (2E)-4-hydroxy-3-methylbut-2-enyl diphosphate + 2 reduced [2Fe-2S]-[ferredoxin] + 2 H(+) [RHEA:24488]
  dimethylallyl diphosphate + 2 oxidized [2Fe-2S]-[ferredoxin] + H2O = (2E)-4-hydroxy-3-methylbut-2-enyl diphosphate + 2 reduced [2Fe-2S]-[ferredoxin] + 2 H(+) [RHEA:24825]
